Type VI secretion system in Thiopseudomonas alkaliphila B4199

Genome GCF_001267175.1 (Gammaproteobacteria); 14 of 25 orthologous groups present.

- TssA, Type VI secretion system cap component TssA/VasJ/EvfE, contains ImpA_N domain (COG3515): AKN87_RS03000 (WP_053102414.1, 348 aa)
- TssB, Type VI secretion system sheath component TssB/VipA/Hcp2 (COG3516): AKN87_RS03140 (WP_053102440.1, 171 aa)
- TssC, Type VI secretion system sheath component TssC/VipB (COG3517): AKN87_RS03135 (WP_053102439.1, 495 aa)
- TssD, Type VI secretion system tube protein TssD/Hcp (COG3157): AKN87_RS03130 (WP_053102438.1, 167 aa)
- TssE, Type VI secretion system baseplate component TssE (COG3518): AKN87_RS03125 (WP_199533074.1, 155 aa)
- TssF, Type VI secretion system baseplate component TssF/VasA (COG3519): AKN87_RS03120 (WP_053102436.1, 612 aa)
- TssG, Type VI secretion system baseplate component TssG (COG3520): AKN87_RS03115 (WP_053102435.1, 353 aa)
- TssI, Type VI secretion system spike component VgrG/TssI (COG3501): AKN87_RS02995 (WP_053102413.1, 915 aa), AKN87_RS03025 (WP_053102419.1, 932 aa), AKN87_RS03045 (WP_080995490.1, 485 aa), AKN87_RS03105 (WP_053102433.1, 902 aa)
- TssJ, Type VI secretion system outer membrane lipoprotein TssJ/VasD/EvfM/SciN (COG3521): AKN87_RS03150 (WP_053102442.1, 226 aa)
- TssK, Type VI secretion system baseplate component TssK/ImpJ/VasE (COG3522): AKN87_RS03155 (WP_080995492.1, 447 aa)
- TssL, Type VI secretion system membrane component TssL/VasF/DotU (COG3455): AKN87_RS03160 (WP_053102443.1, 248 aa)
- TssM, Type VI secretion system membrane component TssM/ImcF/VasK (COG3523): AKN87_RS03010 (WP_053102416.1, 1227 aa)
- PAAR, Type VI secretion system tip component, contains N-terminal Pro-Ala-Ala-Arg (PAAR) domain (COG4104): AKN87_RS12075 (WP_080995489.1, 87 aa)
- TagF, Type VI secretion system regulator TagF/ImpM/SciT (COG3913): AKN87_RS03015 (WP_053102417.1, 326 aa)
Not found in this genome: TssN (COG6047), TssO (COG6048), Fha1 (COG3456), TagJ (COG4455), TagO (COG6040), Tai4 (COG6045), Tsi6 (COG6042), Tsi6 (COG6043), TsiV (COG6046), Tae4 (COG6044), VasL (COG6041)
